Carbohydrate metabolism > sucrose metabolism > triose-phosphate translocation > triose phosphate:phosphate translocator
Amborella trichopoda, MapMan bin assignment (PLAZA 5.0)

Identifier: 3.1.1.1
Parent bin: Carbohydrate metabolism > sucrose metabolism > triose-phosphate translocation

Genes assigned to this bin (2):
- ATR0064G097
- ATR0602G214
